Organism: Paracoccus sulfuroxidans. Proteins placed by automatic annotation (unreviewed entries).

Sub-pathway: XMP from IMP
Step 1 of 1: IMP dehydrogenase (EC 1.1.1.205). Genes: guaB (IQ24_01500, A0A562NSE3)
  IMP + NAD(+) + H2O = XMP + NADH + H(+) [RHEA:11708]

Pathway: XMP biosynthesis via de novo pathway (purine metabolism) in Paracoccus sulfuroxidans.
